Glycerophospholipid metabolism in Leptotrichia massiliensis
Subsystem of 1852388.3 (emmamglass/ProbioticsAndWomensHealth), a genome-scale metabolic model of Leptotrichia massiliensis. It holds 14 reactions and 16 genes.
The model file names no subsystems; reactions are grouped by the subsystem or pathway that their identifiers have in BiGG, VMH, KEGG or MetaCyc, so a group may be only a fragment of its pathway.
The model names genes by KEGG entries, such as rhg:EXZ61_03770. These are probably homologs, not this organism's own genes.

reaction | equation | compartment | EC | gene rule | PMID
rxn02450_c: L-2-Lysophosphatidylethanolamine aldehydohydrolase | L-1-Lysophosphatidylethanolamine + H2O <=> Glycerophosphoethanolamine + Carboxylic acid + H+ | cytosol | 3.1.1.5 | rhg:EXZ61_03770 or aym:YM304_37040 | -
rxn06375_c: 1-Acyl-sn-glycero-3-phosphoethanolamine aldehydohydrolase | L-2-Lysophosphatidylethanolamine + H2O <=> Carboxylic acid + H+ + Glycerophosphoethanolamine | cytosol | 3.1.1.5 | rhg:EXZ61_03770 or aym:YM304_37040 | -
rxn15666_c: 2-Lysophosphatidylcholine Acylhydrolase | 2-Lysolecithin + H2O <=> Carboxylic acid + H+ + Glycerophosphocholine | cytosol | 3.1.1.5 | rhg:EXZ61_03770 or aym:YM304_37040 | -
rxn15365_c: 2-Acyl-sn-glycero-3-phosphocholine acylhydrolase | 3-Lysolecithin + H2O <=> Glycerophosphocholine + H+ + Fatty acid | cytosol | 3.1.1.5 | rhg:EXZ61_03770 or aym:YM304_37040 | -
rxn06090_c: Phsophatidyl-L-serine carboxy-lyase | ps_BS + H+ <=> Phosphatidylethanolamine + CO2 | cytosol | 4.1.1.65 | lbl:LBL_1850 | -
rxn06043_c: CTP:phosphatidate cytidyltransferase | CTP + 1,2-diacyl-sn-glycerol 3-phosphate <=> CDP-diacylglycerol + PPi | cytosol | 2.7.7.41 | fbr:FBFL15_2697 or lhf:JCM16775_2265 | -
rxn06045_c: CDPdiacylglycerol:sn-glycerol-3-phosphate 3-phosphatidyltransferase | Glycerol-3-phosphate + CDP-diacylglycerol <=> CMP + H+ + Phosphatidylglycerophosphate | cytosol | 2.7.8.5 | lhf:JCM16775_1133 | -
rxn06080_c: Phosphatidylglycerophosphate phosphohydrolase | Phosphatidylglycerophosphate + H2O <=> Phosphate + Phosphatidylglycerol | cytosol | 3.1.3.27 | lhg:JMUB5056_0526 | -
rxn07267_c: cardiolipin synthase | 2 Phosphatidylglycerol <=> Glycerol + Cardiolipin | cytosol | 2.7.8.- | wvi:Weevi_1096 or lhf:JCM16775_1856 or bmur:ABE28_023135 or hhd:HBHAL_2705 | -
rxn00539_c: Ethanolamine Ammonia-Lyase (Acetaldehyde-Forming) | Aminoethanol => NH3 + Acetaldehyde | cytosol | 4.3.1.7 | lhf:JCM16775_2434 or lba:Lebu_0065 or lhf:JCM16775_2436 | -
rxn37873_c: 1.1.1.8-RXN | Glycerol-3-phosphate + NAD <=> NADH + H+ + Glycerone-phosphate | cytosol | 1.1.1.8, 1.1.1.94 | lhf:JCM16775_1382 | -
rxn31786_c: Glycerol-3-Phosphate Dehydrogenase (Nad(P)+)-(Nadp) | NADP + Glycerol-3-phosphate <=> NADPH + H+ + Glycerone-phosphate | cytosol | 1.1.1.94 | lhf:JCM16775_1382 | -
rxn15942_c: S-adenosyl-L-methionine:1,2-diacyl-sn-glycerol 3-amino-3-carboxypropyltransferase | S-Adenosyl-L-methionine + 1,2-Diacyl-sn-glycerol <=> DGHS + H+ + 5-Methylthioadenosine | cytosol | - | leo:AMK43_00205 | -
rxn00621_c: CTP:sn-glycerol-3-phosphate cytidylyltransferase | CTP + Glycerol-3-phosphate <=> CDPglycerol + PPi | cytosol | 2.7.7.39 | - | -

Genes: rhg:EXZ61_03770, aym:YM304_37040, lbl:LBL_1850, fbr:FBFL15_2697, lhf:JCM16775_2265, wvi:Weevi_1096, lhf:JCM16775_1856, bmur:ABE28_023135, hhd:HBHAL_2705, lhf:JCM16775_2434, lba:Lebu_0065, lhf:JCM16775_2436, lhg:JMUB5056_0526, lhf:JCM16775_1382, lhf:JCM16775_1133, leo:AMK43_00205